Organism: Salvia bowleyana
Source: MapMan bin assignment (PLAZA 5.0)

Genes assigned to this bin (2):
- SalBow6G2182
- SalBow8G0776

MapMan bin: Amino acid metabolism > biosynthesis > glutamate family > glutamate-derived amino acids > arginine > argininosuccinate lyase
Identifier: 4.1.1.1.2.4
Parent bin: Amino acid metabolism > biosynthesis > glutamate family > glutamate-derived amino acids > arginine
